Organism: Panicum hallii
Source: MapMan bin assignment (PLAZA 5.0)

Genes assigned to this bin (1):
- Pahal.9G468600

MapMan bin: Solute transport > carrier-mediated transport > CDF superfamily > CDF family > iron/zinc cation transporter (Fe/Zn-CDF)
Identifier: 24.2.9.2.1
Parent bin: Solute transport > carrier-mediated transport > CDF superfamily > CDF family
